Carbohydrate-active enzymes of one genome, by CAZy family (locus or protein name [GenBank protein]).
Glycoside Hydrolases (GH) in 23 proteins; GlycosylTransferases (GT) in 20 proteins; Polysaccharide Lyases (PL) in 2 proteins; Carbohydrate Esterases (CE) in 1 proteins; Carbohydrate-Binding Modules (CBM) in 12 proteins

GH1 (4): SCI_1405 (LacG) [AGU80329.1]; SCI_1589 [AGU80489.1]; SCI_0275 [AGU79257.1]; SCI_0605 (CelA) [AGU79560.1]
GH2+CBM32+GH20 (1): SCI_1409 (LacZ) [AGU80333.1]
GH13 (3): SCI_1010 (AmY) [AGU79947.1]; SCI_0286 (DexB) [AGU79267.1]; SCI_0504 (TreA) [AGU79463.1]
GH23 (2): SCI_0919 [AGU79863.1]; SCI_0087 [AGU79076.1]
GH25 (2): SCI_1345 [AGU80269.1]; SCI_1352 [AGU80276.1]
GH32 (1): SCI_1599 (ScrB) [AGU80499.1]
GH35 (1): SCI_0070 [AGU79059.1]
GH73 (1): SCI_1043 [AGU79979.1]
GH77 (1): SCI_1858 (MalQ) [AGU80728.1]
GH88 (1): SCI_1635 [AGU80534.1]
GT2 (6): SCI_1201 [AGU80133.1]; SCI_0295 [AGU79274.1]; SCI_1198 (RgpB) [AGU80130.1]; SCI_1206 [AGU80138.1]; SCI_0836 [AGU79784.1]; SCI_1195 (RpgE) [AGU80127.1]
GT4 (4): SCI_1181 [AGU80115.1]; SCI_1199 (RgpA) [AGU80131.1]; SCI_1203 [AGU80135.1]; SCI_1180 [AGU80114.1]
GT5 (1): SCI_0660 (GlgA) [AGU79615.1]
GT8 (1): SCI_1523 [AGU80441.1]
GT28 (1): SCI_0489 (MurG) [AGU79449.1]
GT35 (2): SCI_1857 [AGU80727.1]; SCI_0661 (GlgP) [AGU79616.1]
GT51 (3): SCI_0144 [AGU79133.1]; SCI_0419 (Pbp1A) [AGU79385.1]; SCI_1741 [AGU80636.1]
GT119 (2): SCI_1351 [AGU80275.1]; SCI_0635 (RodA) [AGU79590.1]
PL12 (1): SCI_1630 [AGU80529.1]
CE9 (1): SCI_0355 (NagA) [AGU79329.1]
CBM41+CBM41+CBM48+GH13 (1): SCI_1667 (Pula2) [AGU80565.1]
CBM41+CBM48+GH13 (1): SCI_0881 (PulA) [AGU79826.1]
CBM48+GH13 (1): SCI_0657 (GlgB) [AGU79612.1]
CBM50 (2): SCI_1131 [AGU80066.1]; SCI_1914 [AGU80782.1]
CBM50+GHnc (1): SCI_1918 [AGU80786.1]
CBM68+CBM48+GH13 (1): SCI_1864 (Pula1) [AGU80734.1]
CBM70+PL8 (1): SCI_1642 [AGU80540.1]

This is Streptococcus constellatus subsp. pharyngis C1050.